# Fructose and mannose metabolism - Mucilaginibacter ginsenosidivorax
KEGG pathway mgk00051
Organism: Mucilaginibacter ginsenosidivorax (Prokaryotes > Bacteria > Bacteroidota > Mucilaginibacter)
Genes are placed on KEGG's reference pathway by orthology. The organism may not use every step.
Class: Metabolism > Carbohydrate metabolism

GDP-Man biosynthesis, Fru-6P => GDP-Man (module M01000, complete in this genome):
1) D-Fructose 6-phosphate <=> D-Mannose 6-phosphate. D-Mannose 6-phosphate <=> D-Fructose 6-phosphate (R00772, EC 5.3.1.8). Catalysed by mannose-6-phosphate isomerase: FSB76_19460.
2) D-Mannose 6-phosphate <=> D-Mannose 1-phosphate (R01818, EC 5.4.2.8). Catalysed by phosphomannomutase: glmM (FSB76_30950).
3) D-Mannose 1-phosphate => GDP-mannose. GTP + D-Mannose 1-phosphate <=> Diphosphate + GDP-mannose (R00885, EC 2.7.7.13). Catalysed by mannose-1-phosphate guanylyltransferase: FSB76_19940.

GDP-L-Fuc biosynthesis, GDP-Man => GDP-L-Fuc (module M01016, complete in this genome):
1) GDP-mannose => GDP-4-dehydro-6-deoxy-D-mannose. GDP-mannose <=> GDP-4-dehydro-6-deoxy-D-mannose + H2O (R00888, EC 4.2.1.47). Catalysed by GDPmannose 4,6-dehydratase: gmd (FSB76_17785), gmd (FSB76_19895).
2) GDP-4-dehydro-6-deoxy-D-mannose => GDP-L-fucose. GDP-L-fucose + NADP+ <=> GDP-4-dehydro-6-deoxy-D-mannose + NADPH + H+ (R05692, EC 1.1.1.271). Catalysed by GDP-L-fucose synthase: FSB76_19900.

Further reactions:
* D-Fructose => D-Fructose 6-phosphate. ATP + D-Fructose <=> ADP + D-Fructose 6-phosphate (R00760, EC 2.7.1.4). Catalysed by fructokinase: FSB76_08905, FSB76_15365.
* D-Fructose 6-phosphate => D-Fructose 1,6-bisphosphate. ATP + D-Fructose 6-phosphate <=> ADP + D-Fructose 1,6-bisphosphate (R00756, EC 2.7.1.11). Catalysed by 6-phosphofructokinase 1: pfkA (FSB76_13155), pfkA (FSB76_20830).
* D-Fructose 1,6-bisphosphate => D-Fructose 6-phosphate. D-Fructose 1,6-bisphosphate + H2O <=> D-Fructose 6-phosphate + Orthophosphate (R00762, EC 3.1.3.11). Catalysed by fructose-1,6-bisphosphatase I: FSB76_04265.
* D-Fructose 1,6-bisphosphate <=> D-Glyceraldehyde 3-phosphate. D-Fructose 1,6-bisphosphate <=> Glycerone phosphate + D-Glyceraldehyde 3-phosphate (R01068, EC 4.1.2.13). Catalysed by fructose-bisphosphate aldolase, class I: FSB76_27845; fructose-bisphosphate aldolase, class II: fbaA (FSB76_30550).
* D-Glyceraldehyde 3-phosphate <=> Glycerone phosphate (R01015, EC 5.3.1.1). Catalysed by triosephosphate isomerase (TIM): FSB76_28715.
* D-Fructose 1-phosphate <=> Glycerone phosphate + D-Glyceraldehyde (R02568, EC 4.1.2.13). Catalysed by fructose-bisphosphate aldolase, class I: FSB76_27845; fructose-bisphosphate aldolase, class II: fbaA.
* (Alginate)n <=> Oligouronide with 4-deoxy-alpha-L-erythro-hex-4-enopyranuronosyl group (R03706, EC 4.2.2.3). Catalysed by poly(beta-D-mannuronate) lyase: FSB76_28365.
* 1,4-beta-D-Mannan => D-Mannose. 1,4-beta-D-Mannan + (n-1) H2O <=> n D-Mannose (R01332, EC 3.2.1.78). Catalysed by mannan endo-1,4-beta-mannosidase: FSB76_00655, FSB76_22485.
* Fructan => D-Fructose. Fructan(n+1) + H2O <=> D-Fructose + Fructan(n) (R00879, EC 3.2.1.80). Catalysed by fructan beta-fructosidase: FSB76_09875, FSB76_15380.
* L-Rhamnose <=> L-Rhamnulose (R02437, EC 5.3.1.14). Catalysed by L-rhamnose isomerase / sugar isomerase: FSB76_25195.
* alpha-D-Glucose <=> D-Fructose (R00878, EC 5.3.1.5). Catalysed by xylose isomerase: xylA (FSB76_31650).
* D-Sorbitol => alpha-D-Glucose. D-Sorbitol + Oxygen <=> alpha-D-Glucose + Hydrogen peroxide (R11620, EC 1.1.3.41). Catalysed by alditol oxidase: FSB76_09950.
* D-Allose 6-phosphate <=> D-Allulose 6-phosphate (R09030, EC 5.3.1.6). Catalysed by ribose 5-phosphate isomerase B: rpiB (FSB76_15215).
* L-Fucose => L-Fucono-1,5-lactone. L-Fucose + NAD+ <=> L-Fucono-1,5-lactone + NADH + H+ (R08926, EC 1.1.1.122). Catalysed by D-threo-aldose 1-dehydrogenase: FSB76_22445, FSB76_27305.
* L-Fucono-1,5-lactone => L-Fuconate. L-Fucono-1,5-lactone + H2O <=> L-Fuconate (R10689, EC 3.1.1.120). Catalysed by L-fucono-1,5-lactonase: FSB76_26965.
* L-Fuconate => 2-Dehydro-3-deoxy-L-fuconate. L-Fuconate <=> 2-Dehydro-3-deoxy-L-fuconate + H2O (R03688, EC 4.2.1.68). Catalysed by L-fuconate dehydratase: FSB76_28175.
* beta-L-Fucopyranose => L-Fucono-1,5-lactone. beta-L-Fucopyranose + NADP+ <=> L-Fucono-1,5-lactone + NADPH + H+ (R13105, EC 1.1.1.435). Catalysed by L-fucose dehydrogenase: FSB76_16470.

Other genes on the map:
* FSB76_22440: L-rhamnose mutarotase [K29028; EC 5.1.3.29]
* FSB76_26940: L-rhamnose mutarotase [K29028; EC 5.1.3.29]
* FSB76_27300: L-rhamnose mutarotase [K29028; EC 5.1.3.29]

Modules complete in this genome:
* GDP-L-Fuc biosynthesis, GDP-Man => GDP-L-Fuc (M01016)
* GDP-Man biosynthesis, Fru-6P => GDP-Man (M01000)
